IMP biosynthesis via salvage pathway in Sapajus apella

Class: Purine metabolism. Proteins placed by automatic annotation (unreviewed entries).

Sub-pathway: IMP from AMP
Step 1 of 1: AMP deaminase (EC 3.5.4.6). Genes: AMPD3 (A0A6J3EPN9), AMPD1 (A0A6J3FIF7), AMPD2 (A0A6J3FIZ1)
  AMP + H2O + H(+) = IMP + NH4(+) [RHEA:14777]

Sub-pathway: IMP from hypoxanthine
Step 1 of 1: hypoxanthine phosphoribosyltransferase (EC 2.4.2.8). Genes: PRTFDC1 (A0A6J3F2F8)
  IMP + diphosphate = hypoxanthine + 5-phospho-alpha-D-ribose 1-diphosphate [RHEA:17973]
Step 1 of 1: hypoxanthine phosphoribosyltransferase (EC 2.4.2.8). Genes: HPRT1 (A0A6J3GE61)
  IMP + diphosphate = hypoxanthine + 5-phospho-alpha-D-ribose 1-diphosphate [RHEA:17973]
  GMP + diphosphate = guanine + 5-phospho-alpha-D-ribose 1-diphosphate [RHEA:25424]
